D-erythroascorbate biosynthesis in Penicillium nalgiovense

Class: Cofactor biosynthesis. Proteins placed by automatic annotation (unreviewed entries).

Sub-pathway: dehydro-D-arabinono-1,4-lactone from D-arabinose
Step 2 of 2: D-arabinono-1,4-lactone oxidase (EC 1.1.3.37). Genes: PENNAL_c0063G09087 (A0A1V6XPG4)
  D-arabinono-1,4-lactone + O2 = dehydro-D-arabinono-1,4-lactone + H2O2 + H(+) [RHEA:23756]

Not placed at a step:
Other members. Genes: PENNAL_c0050G04402 (A0A1V6XXC1)
